One subsystem of Path2Models BMID000000141879, a genome-scale metabolic model of Psychrobacter cryohalolentis (strain K5): 29 reactions and 60 genes.
The model assigns no subsystems; reactions are grouped by the KEGG pathway of their KEGG reaction, so a group may be only a fragment of its pathway. Arrows are two-way because the pipeline did not curate directions.

1. Succinate:CoA ligase (ADP-forming), EC 6.2.1.4, 6.2.1.5
   ADP + phosphate + succinyl-CoA(5-) <=> CoA + succinate(2-) + ATP  (intracellular)
   Genes: sucC [Pcryo_0114] or sucD [Pcryo_0115]

2. Succinate:(acceptor) oxidoreductase, EC 1.3.5.1, 1.3.99.1
   H(+) + succinate(2-) + FAD <=> H(+) + FADH2 + fumarate(2-)  (intracellular)
   Genes: sdhC [Pcryo_0107] or sdhD [Pcryo_0108] or sdhA [Pcryo_0109] or PCRYO_RS00565 [Pcryo_0110]

3. (S)-malate hydro-lyase (fumarate-forming), EC 4.2.1.2
   H2O + fumarate(2-) <=> (S)-malate  (intracellular)
   Genes: fumC [Pcryo_1894] or MetaCyc_GHE9_1936_MONOMER

4. (S)-malate:NAD+ oxidoreductase, EC 1.1.1.299, 1.1.1.37, 1.1.1.38
   H(+) + NADH(2-) + oxaloacetate <=> NAD(+) + (S)-malate  (intracellular)
   Genes: PCRYO_RS10450 [Pcryo_2044] or MetaCyc_GHE9_2086_MONOMER

5. succinyl-CoA:malate CoA-transferase, EC 2.8.3.-
   succinyl-CoA(5-) + (S)-malate <=> (S)-malyl-CoA + succinate(2-)  (intracellular)
   Genes: sucC [Pcryo_0114] or sucD [Pcryo_0115]

6. (S)-3-Hydroxybutanoyl-CoA:NAD+ oxidoreductase, EC 1.1.1.157, 1.1.1.211, 1.1.1.35
   H(+) + NADH(2-) + acetoacetyl-CoA(4-) <=> (S)-3-hydroxybutanoyl-CoA(4-) + NAD(+)  (intracellular)
   Genes: PCRYO_RS07850 [Pcryo_1539] or fadB [Pcryo_2227] or PCRYO_RS06335 [Pcryo_1235]

7. (S)-3-Hydroxybutanoyl-CoA hydro-lyase, EC 4.2.1.-, 4.2.1.116, 4.2.1.17, 4.2.1.55
   H2O + crotonoyl-CoA(4-) <=> (S)-3-hydroxybutanoyl-CoA(4-)  (intracellular)
   Genes: PCRYO_RS07850 [Pcryo_1539] or fadB [Pcryo_2227] or MetaCyc_GHE9_777_MONOMER or MetaCyc_GHE9_1051_MONOMER or MetaCyc_GHE9_1545_MONOMER

8. 5-methyltetrahydrofolate:NAD+ oxidoreductase, EC 1.5.1.20
   H(+) + NADH(2-) + (6R)-5,10-methylenetetrahydrofolate <=> 5-methyltetrahydrofolate(2-) + NAD(+)  (intracellular)
   Genes: PCRYO_RS07395 [Pcryo_1449] or MetaCyc_GHE9_1480_MONOMER

9. isocitrate hydro-lyase (cis-aconitate-forming), EC 4.2.1.3
   H2O + cis-aconitate(3-) <=> isocitrate(3-)  (intracellular)
   Genes: acnB [Pcryo_0746] or acnD [Pcryo_1309] or acnA [Pcryo_2384]

10. Isocitrate:NADP+ oxidoreductase (decarboxylating), EC 1.1.1.42
   CO(2) + 2-oxoglutarate + NADPH <=> NADP(+) + isocitrate(3-)  (intracellular)
   Genes: icd [Pcryo_0314] or PCRYO_RS01640 [Pcryo_0315]

11. 3-oxopropanoate:NADP+ oxidoreductase (CoA-malonylating), EC 1.2.1.-, 1.2.1.18, 1.2.1.75
   H(+) + malonyl-CoA(5-) + NADPH <=> CoA + 3-oxopropanoate + NADP(+)  (intracellular)
   Genes: PCRYO_RS07735 [Pcryo_1517]

12. 5,10-methylenetetrahydrofolate:NADP+ oxidoreductase, EC 1.5.1.5
   (6R)-5,10-methylenetetrahydrofolate + NADP(+) <=> (6R)-5,10-methenyltetrahydrofolate + NADPH  (intracellular)
   Genes: folD [Pcryo_0640] or MetaCyc_GHE9_664_MONOMER

13. 5,10-Methenyltetrahydrofolate 5-hydrolase (decyclizing), EC 3.5.4.9, 6.3.4.3
   H2O + (6R)-5,10-methenyltetrahydrofolate <=> H(+) + 10-formyltetrahydrofolate(2-)  (intracellular)
   Genes: folD [Pcryo_0640] or MetaCyc_GHE9_664_MONOMER

14. Formate:tetrahydrofolate ligase (ADP-forming), EC 3.5.4.9, 6.3.4.3
   ATP + formate + (6S)-5,6,7,8-tetrahydrofolate <=> 10-formyltetrahydrofolate(2-) + ADP + phosphate  (intracellular)
   Genes: purH [Pcryo_1651] or purN [Pcryo_1857] or MetaCyc_GHE9_664_MONOMER

15. formate:NADP+ oxidoreductase, EC 1.2.1.2, 1.2.1.43
   formate + NADP(+) <=> CO(2) + NADPH  (intracellular)
   Genes: MetaCyc_GHE9_1635_MONOMER

16. phosphate:oxaloacetate carboxy-lyase (adding phosphate;phosphoenolpyruvate-forming), EC 4.1.1.31
   H(+) + oxaloacetate + phosphate <=> CO(2) + H2O + phosphoenolpyruvate  (intracellular)
   Genes: ppc [Pcryo_1822]

17. pyruvate:ferredoxin 2-oxidoreductase (CoA-acetylating), EC 1.2.7.-, 1.2.7.1
   H(+) + CO(2) + reduced ferredoxin + acetyl-CoA(4-) <=> CoA + oxidized ferredoxin + pyruvate  (intracellular)
   Genes: lpdA [Pcryo_0113] or PCRYO_RS04020 [Pcryo_0774] or aceE [Pcryo_1050] or PCRYO_RS05415 [Pcryo_1051]

18. 2-oxoglutarate:ferredoxin oxidoreductase (decarboxylating), EC 1.2.7.3
   2 H(+) + CO(2) + 2 reduced ferredoxin + succinyl-CoA(5-) <=> CoA + 2 oxidized ferredoxin + 2-oxoglutarate  (intracellular)
   Genes: PCRYO_RS00570 [Pcryo_0111] or odhB [Pcryo_0112] or lpdA [Pcryo_0113] or PCRYO_RS04020 [Pcryo_0774]

19. ATP:pyruvate,water phosphotransferase, EC 2.7.9.2
   H2O + pyruvate + ATP <=> 2 H(+) + AMP + phosphoenolpyruvate + phosphate  (intracellular)
   Genes: ppsA [Pcryo_1034] or MetaCyc_GHE9_1064_MONOMER

20. Pyruvate:carbon-dioxide ligase (ADP-forming), EC 6.4.1.1
   pyruvate + ATP + bicarbonate <=> H(+) + oxaloacetate + ADP + phosphate  (intracellular)

21. acetyl-CoA:oxaloacetate C-acetyltransferase [(pro-S)-carboxymethyl-forming, ADP-phosphorylating], EC 2.3.3.8, 4.1.3.6
   CoA + citrate + ATP <=> acetyl-CoA(4-) + oxaloacetate + ADP + phosphate  (intracellular)
   Genes: gltA [Pcryo_0106] or PCRYO_RS04475 [Pcryo_0865]

22. Acetate:CoA ligase (AMP-forming), EC 6.2.1.1
   diphosphate(3-) + AMP + acetyl-CoA(4-) <=> CoA + acetate + ATP  (intracellular)
   Genes: acs [Pcryo_0203] or PCRYO_RS04345 [Pcryo_0838] or MetaCyc_GHE9_210_MONOMER

23. ATP:acetate phosphotransferase, EC 2.7.2.1, 2.7.2.15
   acetyl phosphate(2-) + ADP <=> acetate + ATP  (intracellular)
   Genes: PCRYO_RS01135 [Pcryo_0217] or MetaCyc_GHE9_224_MONOMER

24. Acetyl-CoA:acetyl-CoA C-acetyltransferase, EC 2.3.1.16, 2.3.1.9
   CoA + acetoacetyl-CoA(4-) <=> 2 acetyl-CoA(4-)  (intracellular)
   Genes: PCRYO_RS01455 [Pcryo_0278] or PCRYO_RS05500 [Pcryo_1068] or PCRYO_RS06340 [Pcryo_1236] or pcaF [Pcryo_1260] or PCRYO_RS07845 [Pcryo_1538]

25. acetyl-CoA:phosphate acetyltransferase, EC 2.3.1.8
   CoA + acetyl phosphate(2-) <=> acetyl-CoA(4-) + phosphate  (intracellular)
   Genes: pta [Pcryo_0216] or MetaCyc_GHE9_223_MONOMER

26. Acetyl-CoA:carbon-dioxide ligase (ADP-forming), EC 6.4.1.2
   H(+) + malonyl-CoA(5-) + ADP + phosphate <=> acetyl-CoA(4-) + ATP + bicarbonate  (intracellular)
   Genes: PCRYO_RS00890 [Pcryo_0174] or accD [Pcryo_0469] or accC [Pcryo_1164] or accB [Pcryo_1165]

27. citrate hydro-lyase (cis-aconitate-forming), EC 4.2.1.3, 4.2.1.4
   H2O + cis-aconitate(3-) <=> citrate  (intracellular)
   Genes: acnB [Pcryo_0746] or acnD [Pcryo_1309] or acnA [Pcryo_2384] or MetaCyc_GHE9_773_MONOMER or MetaCyc_GHE9_1340_MONOMER or MetaCyc_GHE9_2436_MONOMER

28. 3-Hydroxypropionyl-CoA hydro-lyase, EC 4.2.1.116, 4.2.1.17
   H2O + acryloyl-CoA(4-) <=> 3-hydroxypropanoyl-CoA(4-)  (intracellular)
   Genes: PCRYO_RS07850 [Pcryo_1539] or fadB [Pcryo_2227] or MetaCyc_GHE9_1549_MONOMER

29. 3-hydroxypropionate:CoA ligase (AMP-forming), EC 6.2.1.36
   diphosphate(3-) + 3-hydroxypropanoyl-CoA(4-) + AMP <=> CoA + ATP + 3-hydroxypropanoate  (intracellular)
   Genes: MetaCyc_GHE9_1549_MONOMER

Subsystem: Carbon fixation pathways in prokaryotes